# Testicular Injury

Organism: Mus musculus
Source: Rat Genome Database disease ontology annotations
Evidence codes: ISO sequence orthology

Damage inflicted on a testicle as the direct or indirect result of an external force or agent.

Genes annotated directly (6):
- Fto (FTO alpha-ketoglutarate dependent dioxygenase): ISO PMID:31923814
- Fas (Fas cell surface death receptor): ISO PMID:9112408
- Cyp2e1 (cytochrome P450, family 2, subfamily e, polypeptide 1): treatment, ISO PMID:27130490
- G6pdx (glucose-6-phosphate dehydrogenase X-linked): treatment, ISO PMID:25446862
- Gsr (glutathione reductase): treatment, ISO PMID:25446862
- Ireb2 (iron responsive element binding protein 2): treatment, ISO PMID:39565397

Identifier: DOID:9006411
Synonyms: testicular injuries; testis injuries; testis injury
Parent terms: is a testicular disease; is a Wounds and Injuries
